Heme A biosynthesis in Cytobacillus praedii

Class: Porphyrin-containing compound metabolism. Proteins placed by automatic annotation (unreviewed entries).

Sub-pathway: heme A from heme O
Step 1 of 1: heme a synthase (EC 1.17.99.9). Genes: ctaA (E0Y62_02475, A0A4R1B3Z6)
  Fe(II)-heme o + 2 A + H2O = Fe(II)-heme a + 2 AH2 [RHEA:63388]
